# Amino sugar and nucleotide sugar metabolism - Thermosynechococcus vestitus
KEGG pathway tel00520
Organism: Thermosynechococcus vestitus (Prokaryotes > Bacteria > Cyanobacteriota > Thermosynechococcus)
Derived from the reference map by orthology, which does not show that the pathway is active here.
Class: Metabolism > Glycan biosynthesis and metabolism

UDP-MurNAc biosynthesis, Fru-6P => UDP-MurNAc (module M00995, complete in this genome)
1. D-Fructose 6-phosphate => D-Glucosamine 6-phosphate. L-Glutamine + D-Fructose 6-phosphate <=> L-Glutamate + D-Glucosamine 6-phosphate (R00768, EC 2.6.1.16). Catalysed by glutamine---fructose-6-phosphate transaminase (isomerizing): glmS (tll1237).
2. D-Glucosamine 6-phosphate <=> alpha-D-Glucosamine 1-phosphate. alpha-D-Glucosamine 1-phosphate <=> D-Glucosamine 6-phosphate (R02060, EC 5.4.2.10). Catalysed by phosphoglucosamine mutase: tll1772.
3. alpha-D-Glucosamine 1-phosphate => N-Acetyl-alpha-D-glucosamine 1-phosphate. Acetyl-CoA + alpha-D-Glucosamine 1-phosphate <=> CoA + N-Acetyl-alpha-D-glucosamine 1-phosphate (R05332, EC 2.3.1.157). Catalysed by bifunctional UDP-N-acetylglucosamine pyrophosphorylase / glucosamine-1-phosphate N-acetyltransferase: tlr0393.
4. N-Acetyl-alpha-D-glucosamine 1-phosphate => UDP-N-acetyl-alpha-D-glucosamine. UTP + N-Acetyl-alpha-D-glucosamine 1-phosphate <=> Diphosphate + UDP-N-acetyl-alpha-D-glucosamine (R00416, EC 2.7.7.23). Catalysed by bifunctional UDP-N-acetylglucosamine pyrophosphorylase / glucosamine-1-phosphate N-acetyltransferase: tlr0393.
5. UDP-N-acetyl-alpha-D-glucosamine => UDP-N-acetyl-3-(1-carboxyvinyl)-D-glucosamine. Phosphoenolpyruvate + UDP-N-acetyl-alpha-D-glucosamine <=> UDP-N-acetyl-3-(1-carboxyvinyl)-D-glucosamine + Orthophosphate (R00660, EC 2.5.1.7). Catalysed by UDP-N-acetylglucosamine 1-carboxyvinyltransferase: murZ (tll0780).
6. UDP-N-acetyl-3-(1-carboxyvinyl)-D-glucosamine => UDP-N-acetylmuramate. UDP-N-acetylmuramate + NAD+ <=> UDP-N-acetyl-3-(1-carboxyvinyl)-D-glucosamine + NADH + H+ (R03191, EC 1.3.1.98). Catalysed by UDP-N-acetylmuramate dehydrogenase: tll0370. Alternatively: UDP-N-acetylmuramate + NADP+ <=> UDP-N-acetyl-3-(1-carboxyvinyl)-D-glucosamine + NADPH + H+ (R03192, EC 1.3.1.98). Catalysed by UDP-N-acetylmuramate dehydrogenase: tll0370.

UDP-Glc biosynthesis, Glc => UDP-Glc (module M00549, complete in this genome)
1. alpha-D-Glucose => alpha-D-Glucose 6-phosphate. ATP + alpha-D-Glucose <=> ADP + alpha-D-Glucose 6-phosphate (R01786, EC 2.7.1.2). Catalysed by glucokinase: tll1495; glucokinase: tlr2355.
2. alpha-D-Glucose 6-phosphate <=> D-Glucose 1-phosphate. D-Glucose 1-phosphate <=> alpha-D-Glucose 6-phosphate (R00959, EC 5.4.2.2). Catalysed by phosphoglucomutase: tlr1976.
3. D-Glucose 1-phosphate <=> UDP-glucose. UTP + D-Glucose 1-phosphate <=> Diphosphate + UDP-glucose (R00289, EC 2.7.7.9). Catalysed by UTP---glucose-1-phosphate uridylyltransferase: tlr0611.

GDP-Man biosynthesis, Fru-6P => GDP-Man (module M01000, complete in this genome)
1. D-Fructose 6-phosphate <=> D-Mannose 6-phosphate. D-Mannose 6-phosphate <=> D-Fructose 6-phosphate (R00772, EC 5.3.1.8). Catalysed by mannose-1-phosphate guanylyltransferase / mannose-6-phosphate isomerase: tlr0018.
2. D-Mannose 6-phosphate <=> D-Mannose 1-phosphate (R01818, EC 5.4.2.8). Catalysed by mannose-1-phosphate guanylyltransferase / phosphomannomutase: tlr0436.
3. D-Mannose 1-phosphate <=> GDP-mannose. GTP + D-Mannose 1-phosphate <=> Diphosphate + GDP-mannose (R00885, EC 2.7.7.13). Catalysed by mannose-1-phosphate guanylyltransferase / mannose-6-phosphate isomerase: tlr0018; mannose-1-phosphate guanylyltransferase / phosphomannomutase: tlr0436.

UDP-GlcA/GalA biosynthesis, UDP-Glc => UDP-GlcA => UDP-GalA (module M00999, complete in this genome)
1. UDP-glucose => UDP-glucuronate. UDP-glucose + H2O + 2 NAD+ <=> UDP-glucuronate + 2 NADH + 2 H+ (R00286, EC 1.1.1.22). Catalysed by UDPglucose 6-dehydrogenase: tll0664.
2. UDP-glucuronate <=> UDP-D-galacturonate (R01385, EC 5.1.3.6). Catalysed by UDP-glucuronate 4-epimerase: tll1200.

Further reactions
- 1,6-Anhydro-N-acetyl-beta-muramate => N-Acetylmuramic acid 6-phosphate. ATP + 1,6-Anhydro-N-acetyl-beta-muramate + H2O <=> ADP + N-Acetylmuramic acid 6-phosphate (R12755, EC 2.7.1.170). Catalysed by anhydro-N-acetylmuramic acid kinase: ORF_ID:tll2396 (tll2396).
- UDP-glucuronate => UDP-D-xylose. UDP-glucuronate <=> UDP-D-xylose + CO2 (R01384, EC 4.1.1.35). Catalysed by UDP-glucuronate decarboxylase: rfbB (tll0665).
- UDP-glucose <=> UDP-alpha-D-galactose (R00291, EC 5.1.3.2). Catalysed by UDP-glucose 4-epimerase: tlr2206.
- UDP-N-acetyl-alpha-D-glucosamine <=> UDP-N-acetyl-D-mannosamine (R00420, EC 5.1.3.14). Catalysed by UDP-N-acetylglucosamine 2-epimerase (non-hydrolysing): tll2040.
- N-Acetyl-D-mannosamine 6-phosphate <=> N-Acetyl-D-glucosamine 6-phosphate. N-Acetyl-D-glucosamine 6-phosphate <=> N-Acetyl-D-mannosamine 6-phosphate (R02087, EC 5.1.3.9). Catalysed by N-acylglucosamine-6-phosphate 2-epimerase: ORF_ID:tlr2260 (tlr2260).
- N-Acetyl-D-glucosamine 6-phosphate => D-Glucosamine 6-phosphate. N-Acetyl-D-glucosamine 6-phosphate + H2O <=> D-Glucosamine 6-phosphate + Acetate (R02059, EC 3.5.1.25). Catalysed by N-acetylglucosamine-6-phosphate deacetylase: tll2093.
- N-Acetylmuramic acid 6-phosphate <=> N-Acetyl-D-glucosamine 6-phosphate. (R)-Lactate + N-Acetyl-D-glucosamine 6-phosphate <=> N-Acetylmuramic acid 6-phosphate + H2O (R08555, EC 4.2.1.126). Catalysed by N-acetylmuramic acid 6-phosphate etherase: ORF_ID:tlr1171 (tlr1171).
- alpha-D-Glucose 6-phosphate <=> beta-D-Fructose 6-phosphate (R02740, EC 5.3.1.9). Catalysed by glucose-6-phosphate isomerase: tll0717.
- alpha-D-Glucose 6-phosphate <=> D-Fructose 6-phosphate (R13199, EC 5.3.1.9). Catalysed by glucose-6-phosphate isomerase: tll0717.
- D-Glucose 1-phosphate <=> ADP-glucose. ATP + D-Glucose 1-phosphate <=> Diphosphate + ADP-glucose (R00948, EC 2.7.7.27). Catalysed by glucose-1-phosphate adenylyltransferase: tlr1287.
- D-Glucose 1-phosphate => dTDP-glucose. dTTP + D-Glucose 1-phosphate <=> Diphosphate + dTDP-glucose (R02328, EC 2.7.7.24). Catalysed by glucose-1-phosphate thymidylyltransferase: rfbA (tll0457).
- UDP-glucose => UDP-6-sulfoquinovose. UDP-glucose + Sulfite <=> UDP-6-sulfoquinovose + H2O (R05775, EC 3.13.1.1). Catalysed by UDP-sulfoquinovose synthase: tll0398.
- D-Fructose => D-Fructose 6-phosphate. ATP + D-Fructose <=> ADP + D-Fructose 6-phosphate (R00760, EC 2.7.1.4). Catalysed by fructokinase: tll1428.

Modules complete in this genome
- UDP-Glc biosynthesis, Glc => UDP-Glc (M00549)
- UDP-GlcNAc biosynthesis, prokaryotes, Fru-6P => UDP-GlcNAc (M00909)
- UDP-MurNAc biosynthesis, Fru-6P => UDP-MurNAc (M00995)
- UDP-GlcA/GalA biosynthesis, UDP-Glc => UDP-GlcA => UDP-GalA (M00999)
- GDP-Man biosynthesis, Fru-6P => GDP-Man (M01000)
